One subsystem of 16bestgem Desmarestia herbacea MALE, a genome-scale metabolic model of Desmarestia herbacea: 3 reactions and 12 genes.

1. inositol-1,4,5-trisphosphate 3-kinase
   D-myo-inositol (1,4,5)-trisphosphate + ATP → H+ + D-myo-inositol (1,3,4,5)-tetrakisphosphate + ADP  (cytosol)
   Genes: D_herbacea_M_contig14_2374_1

2. D-myo-Inositol 1,3,4,5-tetrakisphosphate 3-phosphohydrolase
   D-myo-inositol (1,3,4,5)-tetrakisphosphate + H2O → D-myo-inositol (1,4,5)-trisphosphate + phosphate  (cytosol)
   Genes: (D_herbacea_M_contig220_5939_1) or (D_herbacea_M_contig208_5417_1) or (D_herbacea_M_contig128_1842_1)

3. D-myo-Inositol 1,3,4,5-tetrakisphosphate 5-phosphohydrolase
   D-myo-inositol (1,3,4,5)-tetrakisphosphate + H2O → D-myo-inositol (1,3,4)-trisphosphate + phosphate  (cytosol)
   Genes: (D_herbacea_M_contig295_7920_1) or (D_herbacea_M_contig244_6568_1) or (D_herbacea_M_contig109_812_1 and D_herbacea_M_contig109_811_1) or (D_herbacea_M_contig276_7516_1 and D_herbacea_M_contig244_6568_1 and D_herbacea_M_contig276_7515_1) or (D_herbacea_M_contig276_7516_1 and D_herbacea_M_contig276_7515_1) or (D_herbacea_M_contig86_15418_1) or (D_herbacea_M_contig276_7515_1) or (D_herbacea_M_contig2_5003_1)

Genes: D_herbacea_M_contig14_2374_1, D_herbacea_M_contig220_5939_1, D_herbacea_M_contig208_5417_1, D_herbacea_M_contig128_1842_1, D_herbacea_M_contig295_7920_1, D_herbacea_M_contig244_6568_1, D_herbacea_M_contig109_812_1, D_herbacea_M_contig109_811_1, D_herbacea_M_contig276_7516_1, D_herbacea_M_contig276_7515_1, D_herbacea_M_contig86_15418_1, D_herbacea_M_contig2_5003_1

Subsystem: D-myo-inositol (1,3,4)-trisphosphate biosynthesis